5-phospho-alpha-D-ribose 1-diphosphate biosynthesis in Paucilactobacillus vaccinostercus DSM 20634

Class: Metabolic intermediate biosynthesis. Proteins placed by automatic annotation (unreviewed entries).

Sub-pathway: 5-phospho-alpha-D-ribose 1-diphosphate from D-ribose 5-phosphate (route I)
Step 1 of 1: ribose-phosphate diphosphokinase (EC 2.7.6.1). Genes: prs (FC26_GL002416, A0A0R2A5M7), prs (FC26_GL001214, A0A0R2A7N0)
  D-ribose 5-phosphate + ATP = 5-phospho-alpha-D-ribose 1-diphosphate + AMP + H(+) [RHEA:15609]

Not placed at a step:
Member: phosphopentomutase (EC 5.4.2.7). Genes: deoB (FC26_GL000196, A0A0R2A9H0)
  alpha-D-ribose 1-phosphate = D-ribose 5-phosphate [RHEA:18793]
  2-deoxy-alpha-D-ribose 1-phosphate = 2-deoxy-D-ribose 5-phosphate [RHEA:27658]
Member: phosphopentomutase (EC 5.4.2.7). Genes: deoB (FC26_GL001057, A0A0R2A3I0)
  2-deoxy-alpha-D-ribose 1-phosphate = 2-deoxy-D-ribose 5-phosphate [RHEA:27658]
  alpha-D-ribose 1-phosphate = D-ribose 5-phosphate [RHEA:18793]
